A KEGG organism pathway
Organism: Capnocytophaga sputigena (Prokaryotes > Bacteria > Bacteroidota > Capnocytophaga)
Derived from the reference map by orthology, which does not show that the pathway is active here.
Only part of this genome's gene assignments is listed here.

Genes
rplK (CGC55_06140): large subunit ribosomal protein L11 [K02867]
CGC55_09565: 50S ribosomal protein L14 [K02874]
rplU (CGC55_05690): large subunit ribosomal protein L21 [K02888]
CGC55_09540: 50S ribosomal protein L22 [K02890]
CGC55_03690: 50S ribosomal protein L25 [K02897]
CGC55_05695: 50S ribosomal protein L27 [K02899]
CGC55_02855: 50S ribosomal protein L31 [K02909]
rpmF (CGC55_12920): large subunit ribosomal protein L32 [K02911]
rpmG (CGC55_02730): large subunit ribosomal protein L33 [K02913]
CGC55_09625: 50S ribosomal protein L36 [K02919]
CGC55_09520: 50S ribosomal protein L4 [K02926]
CGC55_09575: 50S ribosomal protein L5 [K02931]
CGC55_09635: 30S ribosomal protein S11 [K02948]
CGC55_09495: 30S ribosomal protein S12 [K02950]
CGC55_04335: 30S ribosomal protein S15 [K02956]
CGC55_09560: 30S ribosomal protein S17 [K02961]
rpsR (CGC55_01865): small subunit ribosomal protein S18 [K02963]
rpsB (CGC55_06330): small subunit ribosomal protein S2 [K02967]
CGC55_09545: 30S ribosomal protein S3 [K02982]
rpsH (CGC55_09585): small subunit ribosomal protein S8 [K02994]
CGC55_06335: 30S ribosomal protein S9 [K02996]

This pathway is Ribosome - Capnocytophaga sputigena.
KEGG pathway cspu03010
Class: Genetic Information Processing > Translation
